Heme A biosynthesis in Parasedimentitalea huanghaiensis

Class: Porphyrin-containing compound metabolism. Proteins placed by automatic annotation (unreviewed entries).

Sub-pathway: heme A from heme O
Step 1 of 1: heme a synthase (EC 1.17.99.9). Genes: ctaA (GO984_01440, A0A6L6W9G5)
  Fe(II)-heme o + 2 A + H2O = Fe(II)-heme a + 2 AH2 [RHEA:63388]
